A KEGG organism pathway
Organism: Epinephelus fuscoguttatus (brown-marbled grouper) (Eukaryotes > Animals > Fishes > other Teleostei)
Genes are placed on KEGG's reference pathway by orthology. The organism may not use every step.

Reactions:
myo-Inositol + CDP-diacylglycerol => 1-Phosphatidyl-D-myo-inositol. CDP-diacylglycerol + myo-Inositol <=> CMP + 1-Phosphatidyl-D-myo-inositol (R01802, EC 2.7.8.11). Catalysed by CDP-diacylglycerol--inositol 3-phosphatidyltransferase: cdipt (125879638), 125879639.
1-Phosphatidyl-D-myo-inositol => 1,2-Diacyl-sn-glycerol + Inositol 1-phosphate. 1-Phosphatidyl-D-myo-inositol + H2O <=> Inositol 1-phosphate + 1,2-Diacyl-sn-glycerol (R03332, EC 3.1.4.11). Catalysed by phosphatidylinositol phospholipase C, gamma-1: plcg1 (125891327), 125895319; phosphatidylinositol phospholipase C, delta: plcd3a (125879691), plcd3b (125880957), plcd1a (125881560), plcd4a (125884758), plcd4b (125899962), 125901708; phosphatidylinositol phospholipase C, beta: plcb3 (125883527), 125897181, plcb1l (125897182), plcb2 (125901307), 125903538; phosphatidylinositol phospholipase C, gamma-2: plcg2 (125887137); phosphatidylinositol phospholipase C, epsilon: plce1 (125881274); phosphatidylinositol phospholipase C, zeta: 125887183.
1,2-Diacyl-sn-glycerol => Phosphatidate. ATP + 1,2-Diacyl-sn-glycerol <=> ADP + Phosphatidate (R02240, EC 2.7.1.107). Catalysed by diacylglycerol kinase (ATP): dgki (125883188), si:dkey-172j4.3 (125884381), 125885077, dgke (125886555), dgkzb (125887110), 125888599, dgkaa (125891803), dgkb (125892952), 125894800, dgkab (125895423), dgkg (125899304), dgkh (125899428).
Phosphatidate => CDP-diacylglycerol. CTP + Phosphatidate <=> Diphosphate + CDP-diacylglycerol (R01799, EC 2.7.7.41). Catalysed by phosphatidate cytidylyltransferase: cds1 (125890113), cds2 (125890328).
1-Phosphatidyl-D-myo-inositol => 1-Phosphatidyl-1D-myo-inositol 4-phosphate. ATP + 1-Phosphatidyl-D-myo-inositol <=> ADP + 1-Phosphatidyl-1D-myo-inositol 4-phosphate (R03361, EC 2.7.1.67). Catalysed by phosphatidylinositol 4-kinase A: pi4kab (125889919), pi4kaa (125906044); phosphatidylinositol 4-kinase type 2: pi4k2a (125882806), pi4k2b (125885950); phosphatidylinositol 4-kinase B: pi4kb (125893826), 125904251.
1-Phosphatidyl-1D-myo-inositol 4-phosphate => 1-Phosphatidyl-D-myo-inositol 4,5-bisphosphate. ATP + 1-Phosphatidyl-1D-myo-inositol 4-phosphate <=> ADP + 1-Phosphatidyl-D-myo-inositol 4,5-bisphosphate (R03469, EC 2.7.1.68). Catalysed by 1-phosphatidylinositol-4-phosphate 5-kinase: pip5k1bb (125889733), 125893212, pip5k1ca (125895666), 125902616, 125904651, pip5k1ba (125906204).
1-Phosphatidyl-D-myo-inositol 4,5-bisphosphate => D-myo-Inositol 1,4,5-trisphosphate + 1,2-Diacyl-sn-glycerol. 1-Phosphatidyl-D-myo-inositol 4,5-bisphosphate + H2O <=> D-myo-Inositol 1,4,5-trisphosphate + 1,2-Diacyl-sn-glycerol (R03435, EC 3.1.4.11). Catalysed by phosphatidylinositol phospholipase C, gamma-1: plcg1, 125895319; phosphatidylinositol phospholipase C, delta: plcd3a, plcd3b, plcd1a, plcd4a, plcd4b, 125901708; phosphatidylinositol phospholipase C, beta: plcb3, 125897181, plcb1l, plcb2, 125903538; phosphatidylinositol phospholipase C, gamma-2: plcg2; phosphatidylinositol phospholipase C, epsilon: plce1; phosphatidylinositol phospholipase C, zeta: 125887183.
D-myo-Inositol 1,4,5-trisphosphate => 1D-myo-Inositol 1,4-bisphosphate. D-myo-Inositol 1,4,5-trisphosphate + H2O <=> 1D-myo-Inositol 1,4-bisphosphate + Orthophosphate (R03394, EC 3.1.3.56). Catalysed by inositol polyphosphate 5-phosphatase INPP5A: inpp5l (125890373), inpp5a (125903575).
1D-myo-Inositol 1,4-bisphosphate => myo-Inositol 4-phosphate. 1D-myo-Inositol 1,3,4-trisphosphate + H2O <=> D-myo-Inositol 3,4-bisphosphate + Orthophosphate (R03427, EC 3.1.3.57). Catalysed by inositol polyphosphate 1-phosphatase: inpp1 (125878963).
D-myo-Inositol 1,4,5-trisphosphate => 1D-myo-Inositol 1,3,4,5-tetrakisphosphate. ATP + D-myo-Inositol 1,4,5-trisphosphate <=> ADP + 1D-myo-Inositol 1,3,4,5-tetrakisphosphate (R03433, EC 2.7.1.127). Catalysed by 1D-myo-inositol-triphosphate 3-kinase: itpkcb (125888581), si:ch73-22a13.3 (125894340), itpkb (125896956), itpkca (125897931), itpka (125900627).
1D-myo-Inositol 1,3,4,5-tetrakisphosphate => 1D-myo-Inositol 1,3,4-trisphosphate. 1D-myo-Inositol 1,3,4,5-tetrakisphosphate + H2O <=> 1D-myo-Inositol 1,3,4-trisphosphate + Orthophosphate (R03430, EC 3.1.3.56). Catalysed by inositol polyphosphate 5-phosphatase INPP5A: inpp5l, inpp5a.
1D-myo-Inositol 1,3,4-trisphosphate => D-myo-Inositol 3,4-bisphosphate. 1D-myo-Inositol 1,4-bisphosphate + H2O <=> myo-Inositol 4-phosphate + Orthophosphate (R03393, EC 3.1.3.57). Catalysed by inositol polyphosphate 1-phosphatase: inpp1.
1D-myo-Inositol 1,3,4-trisphosphate => 1D-myo-Inositol 1,3,4,6-tetrakisphosphate. ATP + 1D-myo-Inositol 1,3,4-trisphosphate <=> ADP + 1D-myo-Inositol 1,3,4,6-tetrakisphosphate (R03429, EC 2.7.1.159). Catalysed by inositol-1,3,4-trisphosphate 5/6-kinase / inositol-tetrakisphosphate 1-kinase: 125888865, itpk1b (125900464).
1D-myo-Inositol 1,3,4,6-tetrakisphosphate => 1D-myo-Inositol 1,3,4,5,6-pentakisphosphate. ATP + 1D-myo-Inositol 1,3,4,6-tetrakisphosphate <=> ADP + 1D-myo-Inositol 1,3,4,5,6-pentakisphosphate (R03478, EC 2.7.1.140). Catalysed by inositol-polyphosphate multikinase: ipmkb (125880998).
1D-myo-Inositol 1,3,4,5,6-pentakisphosphate => Phytic acid. Phytic acid + ADP <=> 1D-myo-Inositol 1,3,4,5,6-pentakisphosphate + ATP (R05202, EC 2.7.1.158). Catalysed by inositol-pentakisphosphate 2-kinase: ippk (125892230).
Phytic acid => 1-Diphosinositol pentakisphosphate. ATP + Phytic acid <=> ADP + 1-Diphosinositol pentakisphosphate (R05799, EC 2.7.4.24). Catalysed by inositol-hexakisphosphate/diphosphoinositol-pentakisphosphate 1-kinase: ppip5k1b (125886937), ppip5k1a (125898917).
1-Diphosinositol pentakisphosphate => 1D-myo-Inositol 1,5-bis(diphosphate) 2,3,4,6-tetrakisphosphate. ATP + 1-Diphosinositol pentakisphosphate <=> ADP + 1D-myo-Inositol 1,5-bis(diphosphate) 2,3,4,6-tetrakisphosphate (R10548, EC 2.7.4.21). Catalysed by inositol-hexakisphosphate 5-kinase: ip6k2b (125879761), 125889882, ip6k1 (125891775).
Phytic acid => 5-PP-InsP5. ATP + Phytic acid <=> ADP + 5-PP-InsP5 (R09087, EC 2.7.4.21). Catalysed by inositol-hexakisphosphate 5-kinase: ip6k2b, 125889882, ip6k1.
5-PP-InsP5 => 1D-myo-Inositol 1,5-bis(diphosphate) 2,3,4,6-tetrakisphosphate. ATP + 5-PP-InsP5 <=> ADP + 1D-myo-Inositol 1,5-bis(diphosphate) 2,3,4,6-tetrakisphosphate (R08964, EC 2.7.4.24). Catalysed by inositol-hexakisphosphate/diphosphoinositol-pentakisphosphate 1-kinase: ppip5k1b, ppip5k1a.
1D-myo-Inositol 1,3,4-trisphosphate => D-myo-Inositol 1,3-bisphosphate. 1D-myo-Inositol 1,3,4-trisphosphate + H2O <=> D-myo-Inositol 1,3-bisphosphate + Orthophosphate (R10950, EC 3.1.3.66). Catalysed by inositol polyphosphate-4-phosphatase: inpp4b (125883047), 125883904, 125884662, inpp4aa (125899232).
D-myo-Inositol 1,3-bisphosphate => Inositol 1-phosphate. D-myo-Inositol 1,3-bisphosphate + H2O <=> Inositol 1-phosphate + Orthophosphate (R03330, EC 3.1.3.64). Catalysed by myotubularin: mtm1 (125884073).
1D-myo-Inositol 1,3,4,5-tetrakisphosphate => 1D-myo-Inositol 1,3,4,5,6-pentakisphosphate. ATP + 1D-myo-Inositol 1,3,4,5-tetrakisphosphate <=> ADP + 1D-myo-Inositol 1,3,4,5,6-pentakisphosphate (R10953, EC 2.7.1.151). Catalysed by inositol-polyphosphate multikinase: ipmkb.
D-myo-Inositol 1,4,5-trisphosphate => 1D-myo-Inositol 1,4,5,6-tetrakisphosphate. ATP + D-myo-Inositol 1,4,5-trisphosphate <=> ADP + 1D-myo-Inositol 1,4,5,6-tetrakisphosphate (R05800, EC 2.7.1.151). Catalysed by inositol-polyphosphate multikinase: ipmkb.
1D-myo-Inositol 1,4,5,6-tetrakisphosphate => 1D-myo-Inositol 1,3,4,5,6-pentakisphosphate. ATP + 1D-myo-Inositol 1,4,5,6-tetrakisphosphate <=> ADP + 1D-myo-Inositol 1,3,4,5,6-pentakisphosphate (R05801, EC 2.7.1.151). Catalysed by inositol-polyphosphate multikinase: ipmkb.
1-Phosphatidyl-D-myo-inositol 4,5-bisphosphate => 1-Phosphatidyl-1D-myo-inositol 4-phosphate. 1-Phosphatidyl-D-myo-inositol 4,5-bisphosphate + H2O <=> 1-Phosphatidyl-1D-myo-inositol 4-phosphate + Orthophosphate (R04404, EC 3.1.3.36). Catalysed by inositol polyphosphate 5-phosphatase INPP5B/F: inpp5b (125892780), ocrl (125894169); inositol polyphosphate 5-phosphatase INPP5E: inpp5e (125890486); synaptojanin: synj1 (125898056).
1-Phosphatidyl-1D-myo-inositol 4-phosphate => 1-Phosphatidyl-1D-myo-inositol 3,4-bisphosphate. ATP + 1-Phosphatidyl-1D-myo-inositol 4-phosphate <=> ADP + 1-Phosphatidyl-1D-myo-inositol 3,4-bisphosphate (R05795, EC 2.7.1.154). Catalysed by phosphatidylinositol-4-phosphate 3-kinase: pik3c2a (125886895), pik3c2g (125887175), pik3c2b (125904698); phosphoinositide-3-kinase regulatory subunit alpha/beta/delta: 125890643, pik3r3b (125895325), 125896428, pik3r2 (125901675), 125902071, pik3r1 (125905500).
1-Phosphatidyl-1D-myo-inositol 3,4-bisphosphate => 1-Phosphatidyl-1D-myo-inositol 3-phosphate. D-myo-Inositol 3,4-bisphosphate + H2O <=> 1D-myo-Inositol 3-phosphate + Orthophosphate (R04372, EC 3.1.3.66). Catalysed by inositol polyphosphate-4-phosphatase: inpp4b, 125883904, 125884662, inpp4aa.
1-Phosphatidyl-1D-myo-inositol 3-phosphate => 1-Phosphatidyl-D-myo-inositol. 1-Phosphatidyl-1D-myo-inositol 3-phosphate + H2O <=> 1-Phosphatidyl-D-myo-inositol + Orthophosphate (R03363, EC 3.1.3.64, 3.1.3.67). Catalysed by myotubularin: mtm1; phosphatidylinositol-3,4,5-trisphosphate 3-phosphatase and dual-specificity protein phosphatase PTEN: ptenb (125880474), ptena (125903275).
1-Phosphatidyl-D-myo-inositol => 1-Phosphatidyl-1D-myo-inositol 3-phosphate. ATP + 1-Phosphatidyl-D-myo-inositol <=> ADP + 1-Phosphatidyl-1D-myo-inositol 3-phosphate (R03362, EC 2.7.1.137, 2.7.1.154). Catalysed by phosphatidylinositol 3-kinase: pik3c3 (125883917); phosphatidylinositol-4-phosphate 3-kinase: pik3c2a, pik3c2g, pik3c2b; phosphoinositide-3-kinase regulatory subunit alpha/beta/delta: 125890643, pik3r3b, 125896428, pik3r2, 125902071, pik3r1.
1-Phosphatidyl-1D-myo-inositol 3-phosphate => 1-Phosphatidyl-1D-myo-inositol 3,5-bisphosphate. ATP + 1-Phosphatidyl-1D-myo-inositol 3-phosphate <=> ADP + 1-Phosphatidyl-1D-myo-inositol 3,5-bisphosphate (R05802, EC 2.7.1.150). Catalysed by 1-phosphatidylinositol-3-phosphate 5-kinase: pikfyve (125899690).
1-Phosphatidyl-1D-myo-inositol 3,5-bisphosphate => 1-Phosphatidyl-1D-myo-inositol 5-phosphate. 1-Phosphatidyl-1D-myo-inositol 3,5-bisphosphate + H2O <=> 1-Phosphatidyl-1D-myo-inositol 5-phosphate + Orthophosphate (R10928, EC 3.1.3.95). Catalysed by myotubularin: mtm1; myotubularin-related protein 1/2: mtmr1a (125884068), mtmr2 (125898670); myotubularin-related protein 3/4: mtmr3 (125890348), mtmr4 (125898354); myotubularin-related protein 6/7/8: mtmr6 (125881906), 125885384, mtmr7a (125894841); myotubularin-related protein 14: mtmr14 (125885481).
1-Phosphatidyl-1D-myo-inositol 5-phosphate => 1-Phosphatidyl-D-myo-inositol 4,5-bisphosphate. ATP + 1-Phosphatidyl-1D-myo-inositol 5-phosphate <=> ADP + 1-Phosphatidyl-D-myo-inositol 4,5-bisphosphate (R05803, EC 2.7.1.149). Catalysed by 1-phosphatidylinositol-5-phosphate 4-kinase: pip4k2aa (125881547), 125883802, pip4k2ca (125891169), 125896502.
1-Phosphatidyl-D-myo-inositol 4,5-bisphosphate => Phosphatidylinositol-3,4,5-trisphosphate. ATP + 1-Phosphatidyl-D-myo-inositol 4,5-bisphosphate <=> ADP + Phosphatidylinositol-3,4,5-trisphosphate (R04545, EC 2.7.1.153). Catalysed by phosphatidylinositol-4,5-bisphosphate 3-kinase catalytic subunit alpha/beta/delta: 125885349, pik3cb (125888244), pik3cd (125891486), 125895453, 125901864; phosphoinositide-3-kinase regulatory subunit alpha/beta/delta: 125890643, pik3r3b, 125896428, pik3r2, 125902071, pik3r1.
Phosphatidylinositol-3,4,5-trisphosphate => 1-Phosphatidyl-D-myo-inositol 4,5-bisphosphate. Phosphatidylinositol-3,4,5-trisphosphate + H2O <=> 1-Phosphatidyl-D-myo-inositol 4,5-bisphosphate + Orthophosphate (R04513, EC 3.1.3.67). Catalysed by phosphatidylinositol-3,4,5-trisphosphate 3-phosphatase and dual-specificity protein phosphatase PTEN: ptenb, ptena.
1-Phosphatidyl-D-myo-inositol 4,5-bisphosphate => 1-Phosphatidyl-1D-myo-inositol 5-phosphate. 1-Phosphatidyl-D-myo-inositol 4,5-bisphosphate + H2O <=> 1-Phosphatidyl-1D-myo-inositol 5-phosphate + Orthophosphate (R08981, EC 3.1.3.78). Catalysed by phosphatidylinositol-4,5-bisphosphate 4-phosphatase: 125883529, pip4p1a (125902623), pip4p2 (125905002).
Phosphatidylinositol-3,4,5-trisphosphate => 1-Phosphatidyl-1D-myo-inositol 3,4-bisphosphate. Phosphatidylinositol-3,4,5-trisphosphate + H2O <=> 1-Phosphatidyl-1D-myo-inositol 3,4-bisphosphate + Orthophosphate (R09827, EC 3.1.3.36, 3.1.3.86). Catalysed by inositol polyphosphate 5-phosphatase INPP5B/F: inpp5b, ocrl; phosphatidylinositol-3,4,5-trisphosphate 5-phosphatase 1: inpp5d (125895289); phosphatidylinositol-3,4,5-trisphosphate 5-phosphatase 2: inppl1a (125888890), inppl1b (125894975); inositol polyphosphate 5-phosphatase INPP5E: inpp5e; synaptojanin: synj1.
1-Phosphatidyl-1D-myo-inositol 3,4-bisphosphate => 1-Phosphatidyl-1D-myo-inositol 4-phosphate. 1-Phosphatidyl-1D-myo-inositol 3,4-bisphosphate + H2O <=> 1-Phosphatidyl-1D-myo-inositol 4-phosphate + Orthophosphate (R06875, EC 3.1.3.64). Catalysed by myotubularin: mtm1.
1-Phosphatidyl-1D-myo-inositol 4-phosphate => 1,2-Diacyl-sn-glycerol + 1D-myo-Inositol 1,4-bisphosphate. 1-Phosphatidyl-1D-myo-inositol 4-phosphate + H2O <=> 1D-myo-Inositol 1,4-bisphosphate + 1,2-Diacyl-sn-glycerol (R10952, EC 3.1.4.11). Catalysed by phosphatidylinositol phospholipase C, gamma-1: plcg1, 125895319; phosphatidylinositol phospholipase C, delta: plcd3a, plcd3b, plcd1a, plcd4a, plcd4b, 125901708; phosphatidylinositol phospholipase C, beta: plcb3, 125897181, plcb1l, plcb2, 125903538; phosphatidylinositol phospholipase C, gamma-2: plcg2; phosphatidylinositol phospholipase C, epsilon: plce1; phosphatidylinositol phospholipase C, zeta: 125887183.
1-Phosphatidyl-1D-myo-inositol 4-phosphate => 1-Phosphatidyl-D-myo-inositol. 1-Phosphatidyl-1D-myo-inositol 4-phosphate + H2O <=> 1-Phosphatidyl-D-myo-inositol + Orthophosphate (R11680, EC 3.1.3.-). Catalysed by phosphatidylinositol 4-phosphatase: sacm1lb (125892853), sacm1la (125904265); phosphatidylinositol 4-phosphatase: inpp5f (125903764).
1-Phosphatidyl-D-myo-inositol => 1-Phosphatidyl-1D-myo-inositol 5-phosphate. ATP + 1-Phosphatidyl-D-myo-inositol <=> ADP + 1-Phosphatidyl-1D-myo-inositol 5-phosphate (R10951, EC 2.7.1.150). Catalysed by 1-phosphatidylinositol-3-phosphate 5-kinase: pikfyve.

Other genes on the map:
calml4a (125882506): calmodulin-like protein 4a [K02183]
125887226: calmodulin [K02183]
calml4b (125888087): calmodulin-like protein 4 [K02183]
calm3a (125888709): calmodulin 3a (phosphorylase kinase, delta) [K02183]
125897124: calmodulin [K02183]
calm1a (125900581): calmodulin-1a [K02183]
calm2a (125903442): calmodulin 2a (phosphorylase kinase, delta) [K02183]
prkcab (125880136): protein kinase C alpha type isoform X1 [K02677; EC 2.7.11.13]
prkcaa (125883763): protein kinase C, alpha, a isoform X1 [K02677; EC 2.7.11.13]
itpr1b (125891973): inositol 1,4,5-trisphosphate receptor type 1 isoform X1 [K04958]
125898002: inositol 1,4,5-triphosphate receptor type 1 [K04958]
itpr2 (125887046): inositol 1,4,5-trisphosphate receptor type 2 isoform X1 [K04959]
itpr3 (125892424): inositol 1,4,5-trisphosphate receptor type 3 isoform X1 [K04960]
bpnt2 (125901560): Golgi-resident PAP phosphatase [K15759; EC 3.1.3.7]
125878776: classical protein kinase C beta type [K19662; EC 2.7.11.13]
125885732: classical protein kinase C beta type [K19662; EC 2.7.11.13]
prkcg (125893640): protein kinase C alpha type [K19663; EC 2.7.11.13]

The pathway described above: Phosphatidylinositol signaling system - Epinephelus fuscoguttatus (brown-marbled grouper)
KEGG pathway efo04070
Class: Environmental Information Processing > Signal transduction
